CMP-3-deoxy-D-manno-octulosonate biosynthesis in Epilithonimonas hominis

Class: Nucleotide-sugar biosynthesis. Proteins placed by automatic annotation (unreviewed entries).

Sub-pathway: CMP-3-deoxy-D-manno-octulosonate from 3-deoxy-D-manno-octulosonate and CTP
Step 1 of 1: 3-deoxy-manno-octulosonate cytidylyltransferase (EC 2.7.7.38). Genes: kdsB (SAMN05421793_11335, A0A1H6JGD5)
  3-deoxy-alpha-D-manno-oct-2-ulosonate + CTP = CMP-3-deoxy-beta-D-manno-octulosonate + diphosphate [RHEA:23448]
